One subsystem of 2339233.3 (emmamglass/ProbioticsAndWomensHealth), a genome-scale metabolic model of Enterobacter chuandaensis: 3 reactions and 5 genes.
The model file names no subsystems; reactions are grouped by the subsystem or pathway that their identifiers have in BiGG, VMH, KEGG or MetaCyc, so a group may be only a fragment of its pathway.
Gene identifiers with a prefix, such as ebg:FAI37_07830, appear to be sequence matches in KEGG and can belong to other species.

reaction | equation | compartment | EC | gene rule | PMID
R08911 | Butirosin B <-> Butirosin A | cytosol | 5.1.3.- | ag:BAE07069 | -
FMNH2:NAD+ oxidoreductase | FMNH2 + NAD <-> FMN + NADH + H+ | cytosol | 1.5.1.-, 1.5.1.29, 1.5.1.39 | ebg:FAI37_07830 or ag:BAE07058 or ebg:FAI37_03690 | -
FMN reductase | NADPH + FMN + H+ <-> NADP + FMNH2 | cytosol | 1.5.1.-, 1.5.1.29, 1.5.1.38 | ag:BAE07058 or ebg:FAI37_21825 | -

Genes: ebg:FAI37_07830, ag:BAE07058, ebg:FAI37_03690, ag:BAE07069, ebg:FAI37_21825

Subsystem: Butirosin and neomycin biosynthesis